Organism: Lolium perenne
Source: MapMan bin assignment (PLAZA 5.0)

Genes assigned to this bin (1):
- V3.Lp_chr2_0G6648

MapMan bin: Photosynthesis > photophosphorylation > photosystem II > assembly > assembly factor (RBD1)
Identifier: 1.1.1.3.15
Parent bin: Photosynthesis > photophosphorylation > photosystem II > assembly
